Mevalonate pathway

Organism: Eucalyptus grandis
Source: Plant Reactome R-EGR-1119615; GO: isoprenoid biosynthetic process (GO:0008299)

Inferred computationally, by protein orthology, from the curated rice pathway; names of forms and residue numbers follow that pathway's proteins.

Parent pathway: Secondary metabolism

Steps, following the curated links (steps without a link are placed after those that make their inputs):

Step 1. Acetyl-CoA C-acetyltransferase
Reaction: 2 Ac-CoA => ACA-CoA + CoA-SH
Takes place in: cytosol
Enzyme or catalyst: Homologues of acetyl-CoA acetyltransferase (LOC_OS09G07830.1), acetyl-CoA C-acetyltransferase activity (EC 2.3.1.9)
Where:
  Ac-CoA = acetyl-CoA(4-)
  ACA-CoA = acetoacetyl-CoA(4-)
  CoA-SH = coenzyme A(4-)
  Homologues of acetyl-CoA acetyltransferase (LOC_OS09G07830.1) = any of EUGRSUZ_H00849, LOC104456583, LOC104428137
Followed by: step 2

Step 2. Hydroxymethylglutaryl-CoA synthase
Reaction: ACA-CoA + Ac-CoA + H2O => bHMG-CoA + CoA-SH
Takes place in: cytosol
Enzyme or catalyst: LOC104441808, hydroxymethylglutaryl-CoA synthase activity (EC 2.3.3.10)
Where:
  bHMG-CoA = (3S)-3-hydroxy-3-methylglutaryl-CoA(5-)
Followed by: step 3

Step 3. Hydroxymethylglutaryl-CoA reductase (NADPH)
Reaction: bHMG-CoA + 2 NADPH => CoA-SH + 2 NADP+ + (R)-mevalonate
Takes place in: cytosol
Enzyme or catalyst: hydroxymethylglutaryl-CoA reductase, hydroxymethylglutaryl-CoA reductase (NADPH) activity (EC 1.1.1.34)
Where:
  (R)-mevalonate = mevalonic acid
  hydroxymethylglutaryl-CoA reductase = any of Homologues of 3-hydroxy-3-methylglutaryl-coenzyme A reductase (LOC_OS08G40180.1), Homologues of 3-hydroxy-3-methylglutaryl-coenzyme A reductase (LOC_OS02G48330.1)
  Homologues of 3-hydroxy-3-methylglutaryl-coenzyme A reductase (LOC_OS08G40180.1) = any of LOC104415928, EUGRSUZ_H05008, LOC104448961, LOC104415929, EUGRSUZ_J02561, LOC104419056, LOC104419554, LOC104450349
  Homologues of 3-hydroxy-3-methylglutaryl-coenzyme A reductase (LOC_OS02G48330.1) = any of LOC104450349, LOC104448961
Followed by: step 4

Step 4. mevalonate kinase
Reaction: (R)-mevalonate + ATP => MVA5P + ADP
Takes place in: cytosol
Enzyme or catalyst: LOC104432334, mevalonate kinase activity (EC 2.7.1.36)
Where:
  MVA5P = (R)-5-phosphonatomevalonate(3-)

Step 5. diphosphomevalonate decarboxylase
Reaction: MVA5PP + ATP => Pi + CO2 + ADP + IPPP
Takes place in: cytosol
Enzyme or catalyst: LOC104421719, diphosphomevalonate decarboxylase activity (EC 4.1.1.33)
Where:
  MVA5PP = (R)-5-diphosphonatomevalonate(4-)
  IPPP = isopentenyl diphosphate(3-)
Leads on, in another pathway, to: Isopentenyl-diphosphate delta-isomerase (in Methylerythritol phosphate pathway)

Step 6. isopentenyl-diphosphate delta-isomerase
Reaction: IPPP => DMAPP
Takes place in: plastid stroma
Enzyme or catalyst: Homologues of hydrolase (LOC_OS05G34180.1), isopentenyl-diphosphate delta-isomerase activity (EC 5.3.3.2)
Where:
  DMAPP = prenyl diphosphate
  Homologues of hydrolase (LOC_OS05G34180.1) = any of LOC104440342, LOC104456941
Follows, from another pathway: 1-hydroxy-2-methyl-2-(E)-butenyl 4-diphosphate+NAD(P)H+H+->delta3-isopentenyl-PP+NAD(P)++H2O (in Methylerythritol phosphate pathway)

Genes (16): EUGRSUZ_H00849, EUGRSUZ_H05008, EUGRSUZ_J02561, LOC104415928, LOC104415929, LOC104419056, LOC104419554, LOC104421719, LOC104428137, LOC104432334, LOC104440342, LOC104441808, LOC104448961, LOC104450349, LOC104456583, LOC104456941